Nitrogen metabolism in Desulfotomaculum aeronauticum DSM 10349
Subsystem of EMBL GEMs Desulfotomaculum aeronauticum DSM 10349, a genome-scale metabolic model of Desulfotomaculum aeronauticum DSM 10349. It holds 7 reactions and 5 genes.
The model file names no subsystems; reactions are grouped by the subsystem or pathway that their identifiers have in BiGG, VMH, KEGG or MetaCyc, so a group may be only a fragment of its pathway.

1. Allantoinase (ALLTN), EC 3.5.2.5
   Allantoin + H2O -> Allantoate + H+  (cytosol)
   Genes: WP_072914986.1 or WP_072915060.1

2. Nitrous oxide reductase (nadh) (N2OR), EC 1.7.99.6
   H+ + Nitrous oxide + NADH -> H2O + NAD+ + Nitrogen  (cytosol)
   Genes: WP_072914596.1

3. Nitrate reductase (Ubiquinol-8) (NO3R1bpp)
   Ubiquinol-8 [cytosol] + Nitrate [periplasm] -> Ubiquinone-8 [cytosol] + H2O [periplasm] + Nitrite [periplasm]

4. Nitrite Reductase (Ubiquinole-8, periplasm) (NTRIR3pp)
   3 Ubiquinol-8 [cytosol] + 2 H+ [periplasm] + Nitrite [periplasm] -> 3 Ubiquinone-8 [cytosol] + 2 H2O [periplasm] + Ammonium [periplasm]

5. Nitrite Reductase (Menaquinole-8, periplasm) (NTRIR4pp)
   3 Menaquinol 8 [cytosol] + 2 H+ [periplasm] + Nitrite [periplasm] -> 3 Menaquinone 8 [cytosol] + 2 H2O [periplasm] + Ammonium [periplasm]
   Genes: WP_072911993.1 and WP_084082329.1

6. Nitrite reductase (cytochrome) periplasmic (NTRIRfcpp)
   8 H+ + Nitrite + 6 Periplasmic cytochromes c type - reduced -> 2 H2O + Ammonium + 6 Periplasmic cytochromes c type oxidized  (periplasm)
   Genes: WP_072911993.1

7. Ureidoglycolate hydrolase (UGLYCH), EC 3.5.3.19
   2 H+ + H2O + (-)-Ureidoglycolate -> CO2 + Glyoxylate + 2 Ammonium  (cytosol)